A KEGG organism pathway
Organism: Bradyrhizobium septentrionale (Prokaryotes > Bacteria > Alphaproteobacteria > Bradyrhizobium)
The steps and any description are KEGG's general ones. This genome's genes are matched to them by orthology.

Reaction sequence 1 (genes listed for only part of it)
1. Acetyl-CoA => Pyruvate. 2 Reduced ferredoxin + Acetyl-CoA + CO2 + 2 H+ <=> 2 Oxidized ferredoxin + Pyruvate + CoA (R01196, EC 1.2.7.11). Catalysed by 2-oxoglutarate/2-oxoacid ferredoxin oxidoreductase subunit alpha: HAP48_0003665; 2-oxoglutarate/2-oxoacid ferredoxin oxidoreductase subunit beta: HAP48_0003670.
2. Pyruvate => Phosphoenolpyruvate. ATP + Pyruvate + Orthophosphate <=> AMP + Phosphoenolpyruvate + Diphosphate (R00206, EC 2.7.9.1). Catalysed by pyruvate, orthophosphate dikinase: ppdK (HAP48_0003385), HAP48_0048910.
3. Phosphoenolpyruvate => Oxaloacetate. Orthophosphate + Oxaloacetate <=> H2O + Phosphoenolpyruvate + CO2 (R00345, EC 4.1.1.31). Catalysed by phosphoenolpyruvate carboxylase: ppc (HAP48_0030675).
4. Oxaloacetate => (S)-Malate. (S)-Malate + NAD+ <=> Oxaloacetate + NADH + H+ (R00342, EC 1.1.1.37). Catalysed by malate dehydrogenase: mdh (HAP48_0014185), HAP48_0048970.
5. (S)-Malate <=> Fumarate. (S)-Malate <=> Fumarate + H2O (R01082, EC 4.2.1.2). Catalysed by fumarate hydratase, class I: HAP48_0046690; fumarate hydratase, class II: fumC (HAP48_0002490).
6. Fumarate <=> Succinate. Quinone + Succinate <=> Hydroquinone + Fumarate (R02164, EC 1.3.5.1). Catalysed by succinate dehydrogenase flavoprotein subunit: sdhA (HAP48_0014530); succinate dehydrogenase iron-sulfur subunit: HAP48_0014535; succinate dehydrogenase cytochrome b subunit: sdhC (HAP48_0014520); succinate dehydrogenase membrane anchor subunit: sdhD (HAP48_0014525).
7. Succinate => Succinyl-CoA. ATP + Succinate + CoA <=> ADP + Orthophosphate + Succinyl-CoA (R00405, EC 6.2.1.5). Catalysed by succinyl-CoA synthetase alpha subunit: sucD (HAP48_0014170); succinyl-CoA synthetase beta subunit: sucC (HAP48_0014180).
8. Succinyl-CoA => 2-Oxoglutarate. 2 Reduced ferredoxin + Succinyl-CoA + CO2 + 2 H+ <=> 2 Oxidized ferredoxin + 2-Oxoglutarate + CoA (R01197, EC 1.2.7.11, 1.2.7.3). Catalysed by 2-oxoglutarate/2-oxoacid ferredoxin oxidoreductase subunit alpha: HAP48_0003665; 2-oxoglutarate/2-oxoacid ferredoxin oxidoreductase subunit beta: HAP48_0003670.
9. 2-Oxoglutarate => Isocitrate. Isocitrate + NADP+ <=> 2-Oxoglutarate + CO2 + NADPH + H+ (R00267, EC 1.1.1.42). Catalysed by isocitrate dehydrogenase: HAP48_0046420.
10. Isocitrate => cis-Aconitate. Isocitrate <=> cis-Aconitate + H2O (R01900, EC 4.2.1.3). Catalysed by aconitate hydratase: acnA (HAP48_0014235).
11. cis-Aconitate => Citrate. Citrate <=> cis-Aconitate + H2O (R01325, EC 4.2.1.3). Catalysed by aconitate hydratase: acnA.
12. Citrate => (3S)-Citryl-CoA. Reaction R01322. No gene is listed for this step.
13. (3S)-Citryl-CoA => Oxaloacetate + Acetyl-CoA. Reaction R00354. No gene is listed for this step.

Further reactions
Acetyl-CoA => Malonyl-CoA. ATP + Acetyl-CoA + HCO3- <=> ADP + Orthophosphate + Malonyl-CoA (R00742, EC 6.4.1.2). Catalysed by acetyl-CoA carboxylase, biotin carboxylase subunit: accC (HAP48_0036795); acetyl-CoA carboxylase carboxyl transferase subunit alpha: HAP48_0017725; acetyl-CoA carboxylase carboxyl transferase subunit beta: accD (HAP48_0016090); acetyl-CoA carboxylase biotin carboxyl carrier protein: accB (HAP48_0036800).
(S)-Methylmalonyl-CoA => (R)-Methylmalonyl-CoA. (R)-Methylmalonyl-CoA <=> (S)-Methylmalonyl-CoA (R02765, EC 5.1.99.1). Catalysed by methylmalonyl-CoA/ethylmalonyl-CoA epimerase: mce (HAP48_0040600).
(R)-Methylmalonyl-CoA <=> Succinyl-CoA (R00833, EC 5.4.99.2). Catalysed by methylmalonyl-CoA mutase: scpA (HAP48_0031185), HAP48_0031195.
3-Methylfumaryl-CoA => (3S)-Citramalyl-CoA. 3-Methylfumaryl-CoA + H2O <=> (3S)-Citramalyl-CoA (R09282, EC 4.2.1.153). Catalysed by 3-methylfumaryl-CoA hydratase: HAP48_0025610.
4-Hydroxybutyryl-CoA => Crotonoyl-CoA. 4-Hydroxybutyryl-CoA <=> Crotonoyl-CoA + H2O (R10782, EC 4.2.1.120). Catalysed by 4-hydroxybutyryl-CoA dehydratase / vinylacetyl-CoA-Delta-isomerase: HAP48_0025570.
Acetoacetyl-CoA => Acetyl-CoA. 2 Acetyl-CoA <=> CoA + Acetoacetyl-CoA (R00238, EC 2.3.1.9). Catalysed by acetyl-CoA C-acetyltransferase: HAP48_0007070, HAP48_0008190, HAP48_0017505, HAP48_0019470, HAP48_0030585, HAP48_0034575, HAP48_0034670, HAP48_0043570, HAP48_0048500.
10-Formyltetrahydrofolate => 5,10-Methenyltetrahydrofolate. 5,10-Methenyltetrahydrofolate + H2O <=> 10-Formyltetrahydrofolate + H+ (R01655, EC 3.5.4.9). Catalysed by methylenetetrahydrofolate dehydrogenase (NADP+) / methenyltetrahydrofolate cyclohydrolase: HAP48_0014735, HAP48_0043495.
5,10-Methenyltetrahydrofolate => 5,10-Methylenetetrahydrofolate. 5,10-Methylenetetrahydrofolate + NADP+ <=> 5,10-Methenyltetrahydrofolate + NADPH (R01220, EC 1.5.1.5). Catalysed by methylenetetrahydrofolate dehydrogenase (NADP+) / methenyltetrahydrofolate cyclohydrolase: HAP48_0014735, HAP48_0043495.
5,10-Methylenetetrahydrofolate => 5-Methyltetrahydrofolate. 5-Methyltetrahydrofolate + NAD+ <=> 5,10-Methylenetetrahydrofolate + NADH + H+ (R07168, EC 1.5.1.54). Catalysed by methylenetetrahydrofolate reductase (NADH): metF (HAP48_0019680).
Acetyl phosphate <=> Acetate. ATP + Acetate <=> ADP + Acetyl phosphate (R00315, EC 2.7.2.1). Catalysed by acetate kinase: HAP48_0001655, HAP48_0027460.
Acetate => Acetyl-CoA. ATP + Acetate + CoA <=> AMP + Diphosphate + Acetyl-CoA (R00235, EC 6.2.1.1). Catalysed by acetyl-CoA synthetase: acs (HAP48_0014935), HAP48_0022675, HAP48_0034815, acs (HAP48_0048520).

The pathway described above: Carbon fixation pathways in prokaryotes - Bradyrhizobium septentrionale
KEGG pathway bsep00720
Class: Metabolism > Energy metabolism
